Organism: Oropetium thomaeum
Source: MapMan bin assignment (PLAZA 5.0)

Genes assigned to this bin (10):
Ot_Chr5_g04056, Ot_Chr6_g02008, Ot_Chr2_g06146, Ot_Chr4_gn35527, Ot_Chr5_g03301, Ot_Chr3_gn33952, Ot_Chr10_g26145, Ot_Chr3_g19545, Ot_Chr9_g20357, Ot_Chr3_g27648

MapMan bin: Protein homeostasis > ubiquitin-proteasome system > N-degron pathways > Arg/N-degron pathway > N-terminal modification > cysteine oxidase (PCO)
Identifier: 19.2.1.2.1.1
Parent bin: Protein homeostasis > ubiquitin-proteasome system > N-degron pathways > Arg/N-degron pathway > N-terminal modification
